Organism: Lolium perenne
Source: MapMan bin assignment (PLAZA 5.0)

Genes assigned to this bin (2):
- V3.Lp_chr1_0G10638
- V3.Lp_chr4_0G28352

MapMan bin: External stimuli response > toxic compounds > arsenic > arsenate reductase (ACR2)
Identifier: 26.7.2.1
Parent bin: External stimuli response > toxic compounds > arsenic
